Protein modification > phosphorylation > protein aspartate phosphatase superfamily > FCP phosphatase families > subcluster B phosphatase
Oryza alta, MapMan bin assignment (PLAZA 5.0)

Identifier: 18.4.26.1.1
Parent bin: Protein modification > phosphorylation > protein aspartate phosphatase superfamily > FCP phosphatase families

Genes assigned to this bin (11):
- GWHGAZTO004266
- GWHGAZTO042525
- GWHGAZTO003967
- GWHGAZTO090229
- GWHGAZTO077466
- GWHGAZTO090217
- GWHGAZTO056607
- GWHGAZTO036211
- GWHGAZTO056304
- GWHGAZTO027611
- GWHGAZTO085131
